Organism: Thermotalea metallivorans. Proteins placed by automatic annotation (unreviewed entries).

Sub-pathway: GMP from XMP (L-Gln route)
Step 1 of 1: GMP synthase (glutamine-hydrolyzing) (EC 6.3.5.2). Genes: guaA (AN619_16020, A0A140L4Y1)
  XMP + L-glutamine + ATP + H2O = GMP + L-glutamate + AMP + diphosphate + 2 H(+) [RHEA:11680]

Pathway: GMP biosynthesis (purine metabolism) in Thermotalea metallivorans.
